Threonine biosynthesis in Chelatococcus CO-6

Genome GCF_001271345.1 (Alphaproteobacteria); 2 of 3 orthologous groups present.

- SrkA, Homoserine kinase (COG2334; EC 2.7.1.39): AL346_RS12955 (WP_019400894.1, 321 aa), AL346_RS21775 (WP_019403055.1, 355 aa)
  L-homoserine + ATP = O-phospho-L-homoserine + ADP + H(+)
- ThrC, Threonine synthase (COG0498; EC 4.2.3.1): AL346_RS13105 (WP_053193756.1, 471 aa), AL346_RS15215 (WP_082312529.1, 419 aa)
  O-phospho-L-homoserine + H2O = L-threonine + phosphate
Not found in this genome: ThrB (COG0083)
